EMBL GEMs Acetobacter pasteurianus subsp ascendens LMG 1590: Nucleotides and nucleic acids
Organism: Acetobacter pasteurianus subsp ascendens LMG 1590
3 reactions and 6 genes.
The model file names no subsystems; reactions are grouped by the subsystem or pathway that their identifiers have in BiGG, VMH, KEGG or MetaCyc, so a group may be only a fragment of its pathway.

- ATP + N2-Formyl-N1-(5-phospho-D-ribosyl)glycinamide + L-Glutamine + H2O → ADP + 2-(Formamido)-N1-(5-phospho-D-ribosyl)acetamidine + L-Glutamate + 2 H+ + Phosphate in the cytosol. Phosphoribosylformylglycinamidine synthase (EC 6.3.5.3), encoded by WP_070323016.1 and WP_070323017.1 and WP_070323018.1.
- ATP + 2-(Formamido)-N1-(5-phospho-D-ribosyl)acetamidine → ADP + 5-amino-1-(5-phospho-D-ribosyl)imidazole + H+ + Phosphate in the cytosol. Phosphoribosylaminoimidazole synthetase (EC 6.3.3.1), encoded by WP_019089998.1.
- 2 H2O + O2 + Urate → Allantoin + CO2 + Hydrogen peroxide in the cytosol. Uricase (EC 1.7.3.3), encoded by WP_019090361.1 or WP_082246748.1.